Complex: Predicted complex ACTG1-CALM2-CAPN6-FLNA and others
Organism: Homo sapiens
Complex Portal accession: CPX-14931

Components:
1. LAD1 (Ladinin-1, UniProt O00515)
2. CALM2 (Calmodulin-2, UniProt P0DP24)
3. FLNA (Filamin-A, UniProt P21333)
4. ACTG1 (Actin, cytoplasmic 2, UniProt P63261)
5. HSPB7 (Heat shock protein beta-7, UniProt Q9UBY9)
6. CAPN6 (Calpain-6, UniProt Q9Y6Q1)

hu.MAP: huMAP3_07152.1
Evidence: machine learning method evidence used in automatic assertion (ECO:0008004)